# Pantothenate and CoA biosynthesis - Vibrio lentus
KEGG pathway vle00770
Organism: Vibrio lentus (Prokaryotes > Bacteria > other Gammaproteobacteria > Vibrio)
The steps and any description are KEGG's general ones. This genome's genes are matched to them by orthology.
Class: Metabolism > Metabolism of cofactors and vitamins

## Coenzyme A biosynthesis, pantothenate => CoA (module M00120, complete in this genome)
1. Pantothenate => D-4'-Phosphopantothenate. ATP + Pantothenate <=> ADP + D-4'-Phosphopantothenate (R03018, EC 2.7.1.33). Catalysed by type I pantothenate kinase: coaA (ISX51_03100).
2. D-4'-Phosphopantothenate => (R)-4'-Phosphopantothenoyl-L-cysteine. CTP + D-4'-Phosphopantothenate + L-Cysteine <=> CMP + Diphosphate + (R)-4'-Phosphopantothenoyl-L-cysteine (R04231, EC 6.3.2.5). Catalysed by phosphopantothenoylcysteine decarboxylase / phosphopantothenate---cysteine ligase: coaBC (ISX51_00710).
3. (R)-4'-Phosphopantothenoyl-L-cysteine => Pantetheine 4'-phosphate. (R)-4'-Phosphopantothenoyl-L-cysteine <=> Pantetheine 4'-phosphate + CO2 (R03269, EC 4.1.1.36). Catalysed by phosphopantothenoylcysteine decarboxylase / phosphopantothenate---cysteine ligase: coaBC.
4. Pantetheine 4'-phosphate <=> Dephospho-CoA. ATP + Pantetheine 4'-phosphate <=> Diphosphate + Dephospho-CoA (R03035, EC 2.7.7.3). Catalysed by pantetheine-phosphate adenylyltransferase: coaD (ISX51_00670).
5. Dephospho-CoA => CoA. ATP + Dephospho-CoA <=> ADP + CoA (R00130, EC 2.7.1.24). Catalysed by dephospho-CoA kinase: coaE (ISX51_04050).

## Pantothenate biosynthesis, valine/L-aspartate => pantothenate (module M00119, partly present)
1. L-Valine <=> 3-Methyl-2-oxobutanoic acid. L-Valine + 2-Oxoglutarate <=> 3-Methyl-2-oxobutanoic acid + L-Glutamate (R01214, EC 2.6.1.42). Catalysed by branched-chain amino acid aminotransferase: ISX51_01545.
2. 3-Methyl-2-oxobutanoic acid => 2-Dehydropantoate. 5,10-Methylenetetrahydrofolate + 3-Methyl-2-oxobutanoic acid + H2O <=> Tetrahydrofolate + 2-Dehydropantoate (R01226, EC 2.1.2.11). Catalysed by 3-methyl-2-oxobutanoate hydroxymethyltransferase: panB (ISX51_04140), panB (ISX51_08075).
3. 2-Dehydropantoate <=> (R)-Pantoate. (R)-Pantoate + NADP+ <=> 2-Dehydropantoate + NADPH + H+ (R02472, EC 1.1.1.169). Catalysed by 2-dehydropantoate 2-reductase: panE (ISX51_10455).
4. New starting compound: L-Aspartate => beta-Alanine. L-Aspartate <=> beta-Alanine + CO2 (R00489, EC 4.1.1.11). Catalysed by aspartate 1-decarboxylase: panP (ISX51_13240).
5. (R)-Pantoate + beta-Alanine => Pantothenate. ATP + (R)-Pantoate + beta-Alanine <=> AMP + Diphosphate + Pantothenate (R02473, EC 6.3.2.1). Catalysed by pantoate--beta-alanine ligase: panC (ISX51_04135).

## Further reactions
  Pantetheine 4'-phosphate <=> Dephospho-CoA. Dephospho-CoA + H2O <=> Pantetheine 4'-phosphate + AMP (R03036, EC 3.6.1.9). Catalysed by nucleoside triphosphate diphosphatase: mazG (ISX51_03805).
  CoA + Apo-[acyl-carrier protein] => Acyl-carrier protein + Adenosine 3',5'-bisphosphate. CoA + Apo-[acyl-carrier protein] <=> Adenosine 3',5'-bisphosphate + Acyl-carrier protein (R01625, EC 2.7.8.7, 2.7.8.-). Catalysed by holo-[acyl-carrier protein] synthase: acpS (ISX51_03785); 4'-phosphopantetheinyl transferase: ISX51_11465.
  Acyl-carrier protein => Pantetheine 4'-phosphate + Apo-[acyl-carrier protein]. Acyl-carrier protein + H2O <=> Pantetheine 4'-phosphate + Apo-[acyl-carrier protein] (R01623, EC 3.1.4.14). Catalysed by acyl carrier protein phosphodiesterase: ISX51_19235.
  Pyruvate => (S)-2-Acetolactate. (S)-2-Acetolactate + CO2 <=> 2 Pyruvate (R00226, EC 2.2.1.6). Catalysed by acetolactate synthase I/II/III large subunit: ilvG (ISX51_01555), ISX51_08995; acetolactate synthase I/III small subunit: ilvN (ISX51_09000); acetolactate synthase II small subunit: ilvM (ISX51_01550).
  (S)-2-Acetolactate => (R)-2,3-Dihydroxy-3-methylbutanoate. (R)-2,3-Dihydroxy-3-methylbutanoate + NADP+ <=> (S)-2-Acetolactate + NADPH + H+ (R04439, EC 1.1.1.86). Catalysed by ketol-acid reductoisomerase: ilvC (ISX51_01255).
  (R)-2,3-Dihydroxy-3-methylbutanoate => 3-Methyl-2-oxobutanoic acid. (R)-2,3-Dihydroxy-3-methylbutanoate <=> 3-Methyl-2-oxobutanoic acid + H2O (R04441, EC 4.2.1.9). Catalysed by dihydroxy-acid dehydratase: ilvD (ISX51_01540).
  Pantetheine => Pantetheine 4'-phosphate. ATP + Pantetheine <=> ADP + Pantetheine 4'-phosphate (R02971, EC 2.7.1.33). Catalysed by type I pantothenate kinase: coaA.
  N-((R)-Pantothenoyl)-L-cysteine => (R)-4'-Phosphopantothenoyl-L-cysteine. ATP + N-((R)-Pantothenoyl)-L-cysteine <=> ADP + (R)-4'-Phosphopantothenoyl-L-cysteine (R04391, EC 2.7.1.33). Catalysed by type I pantothenate kinase: coaA.

## Modules complete in this genome
  Valine/isoleucine biosynthesis, pyruvate => valine / 2-oxobutanoate => isoleucine (M00019)
  Coenzyme A biosynthesis, pantothenate => CoA (M00120)
